Glycine, serine, alanine, and threonine metabolism in Niastella vici DJ57
Subsystem of EMBL GEMs Niastella vici DJ57, a genome-scale metabolic model of Niastella vici DJ57. It holds 4 reactions and 3 genes.
The model file names no subsystems; reactions are grouped by the subsystem or pathway that their identifiers have in BiGG, VMH, KEGG or MetaCyc, so a group may be only a fragment of its pathway.

1. Glycine C acetyltransferase  irreversible (GLYATi), EC 2.3.1.37
   L-2-Amino-3-oxobutanoate + CoA => Acetyl-CoA + Glycine  (cytosol)
   Genes: WP_081144671.1

2. HSDx, EC 1.1.1.3
   L-Homoserine + NAD+ <=> L-Aspartate 4-semialdehyde + H+ + NADH  (cytosol)
   Genes: WP_081147714.1

3. L-allo-Threonine Aldolase (THRA2i), EC 4.1.2.5
   L-Allo-threonine => Acetaldehyde + Glycine  (cytosol)
   Genes: WP_081152226.1

4. Threonine aldolase (THRAi), EC 4.1.2.5
   L-Threonine => Acetaldehyde + Glycine  (cytosol)
   Genes: WP_081152226.1